Haecon_GEMv09 (haecon-GEM): Beta oxidation of unsaturated fatty acids (n-7) (peroxisomal)
Organism: Haemonchus contortus
8 reactions and 8 genes.

reaction | equation | compartment | EC | gene rule | PMID
MAR03356 | (13Z)-eicosenoyl-CoA + FAD → FADH2 + trans,cis-2,13-eicosadienoyl-CoA | peroxisome | 1.3.3.6 | V3C99_007326 or V3C99_009513 or V3C99_009514 | -
MAR03357 | H2O + trans,cis-2,13-eicosadienoyl-CoA → 3(S)-hydroxy-13-cis-eicosenoyl-CoA | peroxisome | 4.2.1.17 | V3C99_005832 and V3C99_013502 and V3C99_013974 | -
MAR03358 | 3(S)-hydroxy-13-cis-eicosenoyl-CoA + NAD+ → 3-oxo-13-cis-eicosenoyl-CoA + H+ + NADH | peroxisome | 1.1.1.35, 1.1.1.211 | V3C99_011642 and V3C99_013974 | -
MAR03359 | 3-oxo-13-cis-eicosenoyl-CoA + CoA → acetyl-CoA + cis-vaccenoyl-CoA | peroxisome | 2.3.1.16 | V3C99_015297 | -
MAR03360 | cis-vaccenoyl-CoA + FAD → FADH2 + trans,cis-octadeca-2,11-dienoyl-CoA | peroxisome | 1.3.3.6 | V3C99_007326 or V3C99_009513 or V3C99_009514 | -
MAR03361 | H2O + trans,cis-octadeca-2,11-dienoyl-CoA → (S)-3-hydroxy-11-cis-octadecenoyl-CoA | peroxisome | 4.2.1.17 | V3C99_005832 and V3C99_013502 and V3C99_013974 | -
MAR03362 | (S)-3-hydroxy-11-cis-octadecenoyl-CoA + NAD+ → 3-oxo-11-cis-octadecenoyl-CoA + H+ + NADH | peroxisome | 1.1.1.35, 1.1.1.211 | V3C99_011642 and V3C99_013974 | -
MAR03363 | 3-oxo-11-cis-octadecenoyl-CoA + CoA → acetyl-CoA + palmitoleoyl-CoA | peroxisome | 2.3.1.16 | V3C99_015297 | -